Organism: Fusarium nygamai. Proteins placed by automatic annotation (unreviewed entries).

Other members. Genes: FNYG_06535 (A0A2K0WD03)

Pathway: N-glycan degradation (glycan metabolism) in Fusarium nygamai.
